Organism: Rotaria socialis. Proteins placed by automatic annotation (unreviewed entries).

Sub-pathway: L-histidine from 5-phospho-alpha-D-ribose 1-diphosphate
Step 3 of 9: phosphoribosyl-AMP cyclohydrolase (EC 3.5.4.19); phosphoribosyl-ATP diphosphatase (EC 3.6.1.31). Genes: UJA718_LOCUS24887 (A0A820ZUC0)
  1-(5-phospho-beta-D-ribosyl)-5'-AMP + H2O = 1-(5-phospho-beta-D-ribosyl)-5-[(5-phospho-beta-D-ribosylamino)methylideneamino]imidazole-4-carboxamide [RHEA:20049]
  1-(5-phospho-beta-D-ribosyl)-ATP + H2O = 1-(5-phospho-beta-D-ribosyl)-5'-AMP + diphosphate + H(+) [RHEA:22828]

Pathway: L-histidine biosynthesis (amino-acid biosynthesis) in Rotaria socialis.
